One subsystem of EMBL GEMs Neptuniibacter marinus ATR 1 1, a genome-scale metabolic model of Neptuniibacter marinus ATR 1 1: 3 reactions and 3 genes.
The model file names no subsystems; reactions are grouped by the subsystem or pathway that their identifiers have in BiGG, VMH, KEGG or MetaCyc, so a group may be only a fragment of its pathway.

1. L-alanine dehydrogenase, EC 1.4.1.1
   L-Alanine + H2O + Nicotinamide adenine dinucleotide -> H+ + Nicotinamide adenine dinucleotide - reduced + Ammonium + Pyruvate  (cytosol)
   Genes: WP_067866734.1

2. Ornithine transacetylase, EC 2.3.1.35
   N2-Acetyl-L-ornithine + L-Glutamate <-> N-Acetyl-L-glutamate + Ornithine  (cytosol)
   Genes: WP_067862390.1

3. Phosphoserine:homoserine phosphotransferase
   L-Homoserine + O-Phospho-L-serine -> O-Phospho-L-homoserine + L-Serine  (cytosol)
   Genes: WP_067863017.1

Genes: WP_067866734.1, WP_067862390.1, WP_067863017.1

Subsystem: Amino Acid Metabolism